One subsystem of 2740516.4 (emmamglass/ProbioticsAndWomensHealth), a genome-scale metabolic model of Pseudomonas ceruminis: 16 reactions and 19 genes.
The model file names no subsystems; reactions are grouped by the subsystem or pathway that their identifiers have in BiGG, VMH, KEGG or MetaCyc, so a group may be only a fragment of its pathway.
The model names genes by KEGG entries, such as ppw:PputW619_1535. These are probably homologs, not this organism's own genes.

reaction | equation | compartment | EC | gene rule | PMID
Molybdenum Cofactor Biosynthesis Protein 1 | H2O + GTP -> 8-amino-2,12,12-trihydroxy-4,4a,5a,6,9,10,11,11a,12,12a-decahydro-[1,3,2]dioxaphosphinino[4',5':5,6]pyrano[3,2-g]pteridine 2-oxide + PPi + H+ | cytosol | 4.1.99.18 | ppw:PputW619_1535 or ppw:PputW619_3906 or mmil:sm9_2180 or btz:BTL_4161 | -
Gtp 8,9-Hydrolase | H2O + GTP -> Formamidopyrimidine nucleoside triphosphate + H+ | cytosol | 3.5.4.16 | ppw:PputW619_5141 or ruk:A4V00_00365 or pmos:O165_002820 | -
Formamidopyrimidine Nucleoside Triphosphate Amidohydrolase | H2O + Formamidopyrimidine nucleoside triphosphate <-> 2,5-Diaminopyrimidine nucleoside triphosphate + Formate + H+ | cytosol | 3.5.4.16 | ppw:PputW619_5141 or ruk:A4V00_00365 or pmos:O165_002820 | -
2,5-Diaminopyrimidine Nucleoside Triphosphate Mutase | 2,5-Diaminopyrimidine nucleoside triphosphate <-> 2,5-Diamino-6-(5'-triphosphoryl-3',4'-trihydroxy-2'-oxopentyl)- amino-4-oxopyrimidine | cytosol | 3.5.4.16 | ppw:PputW619_5141 or ruk:A4V00_00365 or pmos:O165_002820 | -
2-Amino-4-Hydroxy-6-(Erythro-1,2,3-Trihydroxypropyl) Dihydropteridine Triphosphate Hydrolase | 2,5-Diamino-6-(5'-triphosphoryl-3',4'-trihydroxy-2'-oxopentyl)- amino-4-oxopyrimidine -> H2O + 7,8-Dihydroneopterin 3'-triphosphate | cytosol | 3.5.4.16 | ppw:PputW619_5141 or ruk:A4V00_00365 or pmos:O165_002820 | -
2-Amino-4-Hydroxy-6-(Erythro-1,2,3-Trihydroxypropyl) Dihydropteridine Triphosphate Phosphohydrolase (Alkaline Optimum) | 7,8-Dihydroneopterin 3'-triphosphate + 3 H2O -> Dihydroneopterin + 3 Phosphate + 2 H+ | cytosol | 3.1.3.1 | llm:llmg_1854 or psos:POS17_2302 or bdm:EQG53_15550 | -
Dihydroneopterin Aldolase | Dihydroneopterin <-> Glycolaldehyde + 6-hydroxymethyl dihydropterin | cytosol | 4.1.2.25 | ppw:PputW619_4810 | -
2-amino-4-hydroxy-6-hydroxymethyldihydropteridine diphosphokinase | 6-hydroxymethyl dihydropterin + ATP <-> 2-Amino-4-hydroxy-6-hydroxymethyl-7-8-dihydropteridinediphosphate + AMP + 2 H+ | cytosol | 2.7.6.3 | psv:PVLB_03595 or ppt:PPS_0389 | -
(2-amino-4-hydroxy-7,8-dihydropteridin-6-yl)methyl-diphosphate:4-aminobenzoate 2-amino-4-hydroxydihydropteridine-6-methenyltransferase | ABEE + 2-Amino-4-hydroxy-6-hydroxymethyl-7-8-dihydropteridinediphosphate -> Dihydropteroate + PPi | cytosol | 2.5.1.15 | ppw:PputW619_0715 | -
2-Amino-4-hydroxy-6-hydroxymethyl-7,8-dihydropteridine:4- | ABEE + 6-hydroxymethyl dihydropterin <-> H2O + Dihydropteroate | cytosol | 2.5.1.15 | ppw:PputW619_0715 | -
7,8-dihydrofolate synthetase | ATP + L-Glutamate + Dihydropteroate -> ADP + Phosphate + H+ + Dihydrofolate | cytosol | 6.3.2.12, 6.3.2.17 | ppun:PP4_38370 | -
2-Amino-4-Hydroxy-6-(Erythro-1,2,3-Trihydroxypropyl) Dihydropteridine Triphosphate Lyase | 7,8-Dihydroneopterin 3'-triphosphate <-> 6-Pyruvoyltetrahydropterin + Triphosphate | cytosol | 4.2.3.12 | ppw:PputW619_1783 | -
7,8-Dihydroneopterin 3'-Triphosphate Acetaldehyde-Lyase (6-Carboxy-5,6,7,8-Tetrahydropterin And Triphosphate-Forming) | H2O + 7,8-Dihydroneopterin 3'-triphosphate <-> 2-amino-4-oxo-3,4,5,6,7,8-hexahydropteridine-6-carboxylate + H+ + Acetaldehyde + Triphosphate | cytosol | 4.1.2.50 | ppw:PputW619_1783 | -
7-carboxy-7-carbaguanine:ammonia ligase (ADP-forming) | 2-amino-4-oxo-4,7-dihydro-3H-pyrrolo[2,3-d]pyrimidine-5-carboxylate + ATP + NH3 -> 7-Cyano-7-deazaguanine + H2O + ADP + Phosphate + H+ | cytosol | 6.3.4.20 | ppw:PputW619_3989 | -
Aminodeoxychorismate Synthase | L-Glutamine + Chorismate <-> L-Glutamate + ADC | cytosol | 2.6.1.85 | ppw:PputW619_1770 | -
Aminodeoxychorismate Lyase | ADC -> ABEE + Pyruvate + H+ | cytosol | 4.1.3.38 | ppg:PputGB1_1493 | -

Genes: ppw:PputW619_1535, ppw:PputW619_3906, mmil:sm9_2180, btz:BTL_4161, ppg:PputGB1_1493, llm:llmg_1854, psos:POS17_2302, bdm:EQG53_15550, psv:PVLB_03595, ppt:PPS_0389, ppw:PputW619_5141, ruk:A4V00_00365, pmos:O165_002820, ppw:PputW619_0715, ppw:PputW619_4810, ppw:PputW619_1783, ppun:PP4_38370, ppw:PputW619_3989, ppw:PputW619_1770

Subsystem: Folate biosynthesis